Fusarium oxysporum Fo47 (FusoxFo47)
===================================

Carbohydrate-active enzymes of this genome, by CAZy family (JGI protein ids).
Taxonomy ID: 660027
Lineage: cellular organisms; Eukaryota; Opisthokonta; Fungi; Dikarya; Ascomycota; saccharomyceta; Pezizomycotina; leotiomyceta; sordariomyceta; Sordariomycetes; Hypocreomycetidae; Hypocreales; Nectriaceae; Fusarium; Fusarium oxysporum species complex; Fusarium oxysporum
PMID: 29898984
Glycoside Hydrolases (GH) in 478 proteins; GlycosylTransferases (GT) in 199 proteins; Polysaccharide Lyases (PL) in 30 proteins; Carbohydrate Esterases (CE) in 41 proteins; Auxiliary Activitys (AA) in 102 proteins; Carbohydrate-Binding Modules (CBM) in 111 proteins

GH1
  5562
  6577
  17494
  296
  4365
  12785
GH2
  20523
  19691
  12059
  23764
  4863
  11178
  3478
  23765
  5035
  17540
  3078
  14422
  12041
GH3
  12406
  4472
  17346
  4555
  14591
  24055
  21360
  5529
  12407
  12110
  6567
  4886
  17347
  11791
  17344
  21361
  21174
  17348
  18841
  3806
  4621
  136
  19660
  2982
  12408
  3320
  5535
  18861
  23530
  20873
  4152
  4911
  7166
  14961
  5530
  18842
  8074
  5285
  8211
  3396
  17345
  2983
  14955
  5557
  14584
  17249
  21072
  5597
  8032
  3395
GH5
  17518
  14425
  24314
  12039
  10089
  19702
  11742
  5153
  20464
  19410
  6611
  6330
  17467
  372
  18887
  24313
  7072
  19618
  3559
  1893
GH5+CBM1
  6753
GH7
  19423
  3975
GH7+CBM1
  1769
  1767
  1768
  1770
GH10
  6849
  6856
  7230
  17640
GH10+CBM1
  21724
GH11
  4639
  9233
  17765
GH12
  10993
  9720
  4292
  9721
  6832
  3494
GH13
  1111
  1113
  3543
  4753
  21537
  11215
  3542
  23694
  11115
  11217
  23826
  4754
  23542
  11216
  1112
GH13+GH133
  15823
GH15
  1414
  1412
  1413
GH15+CBM20
  10174
  6169
GH16
  4338
  6932
  21128
  4795
  9567
  15945
  20936
  3312
  13164
  3615
  6780
  10520
  9566
  16864
  13221
  15122
  10517
  5364
  23325
  4796
  13163
  6779
  10519
  10518
  24724
  18578
  7068
  13166
  16995
  3294
  15127
  9532
  11198
  3634
  20365
  13165
  12529
GH17
  17866
  7879
  9816
  17865
  16861
  1080
  16323
GH18
  5705
  1404
  11453
  8696
  11619
  6133
  18478
  14296
  4569
  23057
  11454
  1405
  10798
  2667
  2666
  11451
  5146
  7885
  11452
  9697
GH18+CBM18
  21082
GH20
  1021
  23670
  74
  5686
  1019
  1020
GH24
  8028
  11220
GH27
  8796
  8798
  8797
  19718
GH27+CBM35
  4425
  22497
GH27+CBMnc
  6600
GH28
  5490
  21401
  6659
  7034
  14391
  6658
  6983
  12181
  5167
  4959
  15056
  7949
  21402
GH29
  6442
  14646
  17496
GH30
  6922
  11730
GH31
  19736
  19297
  11744
  18860
  10793
  16896
  7710
  8314
  14471
GH32
  14995
  14779
  14999
  8783
  8137
  9515
  23468
  18825
  4986
GH32+CBM38
  23469
GH33
  8520
GH35
  11577
  17544
  23671
  17647
  4876
  4440
  21153
  6839
  23443
GH36
  2482
  11672
  8513
  147
  2481
  2480
  2479
GH37
  24268
  20118
  20119
  20117
GH38
  13080
GH39
  17828
  8316
  5204
  8615
GH43
  16070
  4242
  11561
  11519
  11518
  4045
  7111
  21465
  4241
  17696
  16071
  17959
  8842
  6923
  21466
  23444
  12040
  5189
  17694
  20488
  11517
  17550
  16069
  13945
GH43+CBM35
  7251
  11038
GH43+CBM6
  5329
GH43+CBM91
  17546
  11437
  9310
  14963
  5556
  21851
  5558
  19723
  5673
  17622
  12198
  4954
  15
  5330
  14962
  23669
  4629
GH43+CBMnc
  8348
GH45+CBM1
  20938
  20937
GH47
  20037
  23445
  10118
  263
  10119
  23494
  1683
  2773
  1682
  2906
  9063
  17367
GH49
  14465
GH51
  11773
  12191
  14381
GH53
  5636
GH54+CBM42
  3567
GH55
  16706
  12441
  11620
  12442
GH55+CBM50+CBM50
  11621
GH62
  14477
GH63
  10279
  10280
GH64
  24723
  11386
  11444
  21028
GH65
  7002
GH67
  4645
  21467
  11732
GH71
  4585
  11652
GH71+CBM24+CBM24
  8315
GH71+CBM24+CBM24+CBM24
  11736
GH72
  22324
  10682
GH72+CBM43
  8863
GH74
  6661
GH75
  19411
  22922
GH76
  7450
  21759
  21760
  21250
  15025
  3979
  15930
  18567
  15026
  3978
  16331
  3980
  4781
  15024
  13510
GH78
  19854
  23529
  21070
  47
  4215
  8291
  21664
  23672
  21441
  1556
  8077
  4368
  8433
  14588
  17547
  41
  4214
  6657
  5293
  5298
GH79
  4216
  23471
  11556
  19742
GH81
  19271
  19273
  19272
GH88
  5354
  18207
  19722
GH93
  4604
  4055
  8271
  5598
  4438
GH95
  17492
  5501
GH105
  17817
  7962
  5323
  3321
GH114
  841
  20139
  6605
GH115
  23838
  7880
  8108
  23837
GH125
  22879
  18812
  19455
  22880
GH127
  804
  17833
GH128
  22901
  2362
  11368
  6931
  8597
GH132
  15395
  843
GH134
  21164
  21165
GH139
  9474
GH142
  6843
GH146
  4015
GH152
  18535
GH154
  18205
  10294
  10293
  5355
GH162
  6582
GH172
  14993
GHnc
  22302
  3468
  6625
  22304
  4236
  18054
  14589
  22303
  3108
  2385
GT1
  2624
  17930
  5756
  19765
  6492
  5297
  3465
  4907
  19651
  9370
  19977
  22694
  11480
  14791
  9371
  332
  530
  17932
  11630
  6858
  23732
  19978
  7734
  22499
  17931
  24485
  5531
GT2
  3792
  2849
  21871
  20591
  23055
  1044
  12310
  9719
  22249
  2848
  5178
  21869
  23280
  1041
  9202
  9170
  15121
  3447
  22250
  12057
  1042
  19687
  9203
  21867
  9199
  7066
  21870
  22248
  1043
  21868
  20592
  9200
  15595
  9718
GT3
  13060
  13061
GT4
  7301
  5873
  22918
  11114
  6994
  7305
  7302
  2686
  5872
  6993
  7300
  7306
  7303
  7307
  7299
  347
  7304
  6995
GT8
  5684
  8098
  14130
  9051
  8097
  14563
  21938
  9050
  5707
  5045
GT15
  20424
  15757
  14096
  16227
GT17
  24031
  24265
GT20
  10654
  10653
  15250
  9782
  10655
  10656
  9781
  9780
  15252
  10652
  15251
GT21
  10820
GT22
  15660
  24430
  13287
  13285
  24429
  1116
  24433
  24428
  24432
  15659
  24431
  13286
GT24
  9811
GT31
  15070
  15270
  15071
GT32
  18066
  3586
  8121
  20478
  16739
  7493
GT33
  16359
GT34
  13220
  22586
  13218
  13219
  22587
GT35
  16396
  16397
GT39
  1697
  1696
  522
  17978
GT41
  9104
  9103
GT48
  9821
GT50
  16823
GT57
  24289
  20799
GT58
  15748
GT59
  15766
  15767
GT62
  13131
  22846
  22299
  22300
  22845
  13132
  13130
GT64
  22594
  21318
GT66
  2112
GT69
  1698
  1701
  6873
  18167
  1699
  1700
  23236
GT71
  3964
  17328
  3756
GT76
  16942
GT90
  5662
  743
  19577
  19578
  12810
  19579
  22061
  742
  3356
GTnc
  6926
  5747
  2225
  5746
  12214
  10845
  7211
  6927
  6930
  19989
  16840
  4676
  6928
  17762
  18579
  6778
  6929
PL1
  12175
  6583
  16997
  397
  3495
  22536
  7803
  9434
  23448
  16865
  17468
PL1+CBM1
  6486
PL3
  3912
  17402
  6769
  4780
  21050
  23449
PL4
  1636
  10523
  6691
  10522
PL9
  3837
  6160
PL11
  19743
PL26
  4053
PL42
  9433
  6438
  6439
CE1
  6971
  5632
CE1+CBM1
  11757
CE2
  9378
CE4
  23500
  24180
  12051
  2041
  7966
  7965
CE5
  21461
  461
  21381
  23192
  20946
  6660
  6956
  3010
  21502
  7681
  3011
  4066
CE8
  3812
  4960
  14359
CE8+CE8+CE8+CE8
  22531
CE9
  18845
  18844
  18843
CE12
  3372
  17397
  7875
  6422
CE16
  21078
  4633
  6328
CEnc
  15156
  17150
AA1
  5418
  11622
  7807
  14472
  16351
  6346
  6047
  3600
  16888
  7151
  6614
  6046
  21744
  19513
  8665
  6049
  9545
  10350
  6664
  19512
  7806
  8666
  6048
AA2
  20669
  20668
  1089
  6327
AA3
  3933
  8320
  7365
  9473
  4655
  3730
  23734
  7657
  5507
  4285
  19732
  7900
  14538
  6524
  24212
  7690
  14808
  4814
  16171
  7907
  3212
  18833
  3272
  24213
  14355
  10781
  4813
  6685
  21365
AA4
  3410
  7920
  8401
AA5
  6781
  23785
AA6
  756
AA7
  5588
  7288
  18218
AA8
  8641
AA8+AA3
  4822
  17396
AA8+AA3+CBM1
  8327
AA9
  4707
  10536
  23401
  16119
  4648
  16120
  9280
  9421
  20621
  7229
  17423
  6991
AA9+CBM1
  3551
  9745
AA9+CBM18
  15588
AA11
  2729
  20995
  10581
  3655
AA12
  16963
  6825
  6826
  11166
AA13
  8596
AA14
  23303
AA16
  12252
  12251
CBM1
  6894
  21560
CBM1+GH10
  6354
CBM1+GH5
  3599
CBM1+GH6
  4644
CBM1+PL3
  22476
CBM13
  23525
CBM18+CBM18+CBM18
  14498
CBM18+CBM18+CBM18+CBM18+CBM18+CBM18+CBM18+CBM18+CBM18+CBM18
  7954
CBM18+CBM18+GH18
  7953
  19
CBM18+CE4+CBM18+CBM18
  12311
  10997
  23054
CBM18+GH16
  20366
CBM18+GH18
  14499
  15009
CBM21
  12231
  4483
  12226
  4485
  12227
  4484
  12228
  21227
  12229
  12230
  12225
CBM32+AA5
  5037
  4554
  3180
CBM38
  23464
CBM38+GH32
  14998
  14777
CBM48
  14146
  20133
  20132
  20134
CBM48+GH13
  22761
  22760
CBM50
  9666
  4505
  6642
  9141
CBM50+CBM50
  17312
  23576
  17285
CBM50+CBM50+CBM18+GH18
  14440
  15218
CBM50+CBM50+CBM50
  15008
  15005
  15216
  15007
  17501
CBM63
  12200
  5738
  23231
  5739
CBM91
  8149
CBM92
  7708
CBMnc
  14145
  5645